EMBL GEMs Paenibacillus borealis DSM 13188: Methionine Metabolism
Organism: Paenibacillus borealis DSM 13188
21 reactions and 16 genes.
The model file names no subsystems; reactions are grouped by the subsystem or pathway that their identifiers have in BiGG, VMH, KEGG or MetaCyc, so a group may be only a fragment of its pathway.

1. Homoserine O trans acetylase (HSERTA), EC 2.3.1.31
   Acetyl-CoA + L-Homoserine <-> CoA + O Acetyl L homoserine  (cytosol)
   Genes: WP_042217716.1

2. O acetylhomoserine  thiol  lyase (AHSERL2), EC 2.5.1.49
   Hydrogen sulfide + O Acetyl L homoserine -> Acetate + H+ + L-Homocysteine  (cytosol)
   Genes: WP_042211574.1 or WP_042214623.1 or WP_042217716.1

3. Adenosylhomocysteinase (AHCi), EC 3.3.1.1
   S-Adenosyl-L-homocysteine + H2O <-> Adenosine + L-Homocysteine  (cytosol)
   Genes: WP_042216725.1

4. Cystathionine beta synthase (CYSTS), EC 4.2.1.22
   L-Homocysteine + L-Serine -> L-Cystathionine + H2O  (cytosol)
   Genes: WP_081972367.1

5. Cystathionine g lyase (CYSTGL), EC 4.4.1.1
   L-Cystathionine + H2O -> 2-Oxobutanoate + L-Cysteine + Ammonium  (cytosol)
   Genes: WP_042211574.1

6. Metb1 (METB1), EC 2.5.1.48
   L-Cysteine + O Acetyl L homoserine -> Acetate + L-Cystathionine + H+  (cytosol)
   Genes: WP_042211574.1

7. Cystathionine b-lyase (CYSTL), EC 4.4.1.8
   L-Cystathionine + H2O -> L-Homocysteine + Ammonium + Pyruvate  (cytosol)
   Genes: WP_042211574.1 or WP_042211859.1 or WP_042214119.1 or WP_042214623.1

8. Methionine synthase (METS), EC 2.1.1.13
   5-Methyltetrahydrofolate + L-Homocysteine -> H+ + L-Methionine + 5,6,7,8-Tetrahydrofolate  (cytosol)
   Genes: WP_042212999.1 or WP_042214486.1 or WP_042216041.1

9. Methionine adenosyltransferase (METAT), EC 2.5.1.6
   ATP + H2O + L-Methionine -> S-Adenosyl-L-methionine + Phosphate + Diphosphate  (cytosol)
   Genes: WP_042218086.1

10. Cytosine 5 methyltransferase (CYTOM), EC 2.1.1.37
   S-Adenosyl-L-methionine + Cytosine <-> S-Adenosyl-L-homocysteine + H+ + 5-Methylcytosine  (cytosol)

11. S-adenosylhomocysteine nucleosidase (AHCYSNS), EC 3.2.2.9
   S-Adenosyl-L-homocysteine + H2O -> Adenine + S-Ribosyl-L-homocysteine  (cytosol)
   Genes: WP_042211064.1 or WP_042212833.1

12. S-ribosylhomocysteine cleavage enzyme (RHCCE), EC 4.4.1.21
   S-Ribosyl-L-homocysteine -> 4,5-dihydroxy-2,3-pentanedione + L-Homocysteine  (cytosol)
   Genes: WP_042134385.1

13. 4,5-dihydroxy-2,3-pentanedione cyclization (spontaneous) (DHPTDCs2)
   4,5-dihydroxy-2,3-pentanedione -> (2R,4S)-2-methyl-2,4-dihydroxydihydrofuran-3-one  (cytosol)
   Genes: none (spontaneous)

14. (2R,4S)-2-methyl-2,3,3,4-tetrahydroxytetrahydrofuran synthesis (spontaneous) (MTHTHFSs)
   H2O + (2R,4S)-2-methyl-2,4-dihydroxydihydrofuran-3-one -> (2R,4S)-2-methyl-2,3,3,4-tetrahydroxytetrahydrofuran  (cytosol)
   Genes: none (spontaneous)

15. METS (METS_1), EC 2.1.1.13
   5-Methyltetrahydrofolate + L-Homocysteine -> L-Methionine + 5,6,7,8-Tetrahydrofolate  (cytosol)
   Genes: WP_042212999.1 or WP_042214486.1

16. Methionine g lyase (METGL), EC 4.4.1.11
   H2O + L-Methionine -> 2-Oxobutanoate + Ammonium + Methanethiol  (cytosol)
   Genes: WP_042214532.1

17. O-succinylhomoserine lyase (L-cysteine) (SHSL1), EC 2.5.1.48
   L-Cysteine + O-Succinyl-L-homoserine -> L-Cystathionine + H+ + Succinate  (cytosol)
   Genes: WP_042211574.1 or WP_042214623.1

18. Homoserine O-succinyltransferase (HSST), EC 2.3.1.46
   L-Homoserine + Succinyl-CoA -> CoA + O-Succinyl-L-homoserine  (cytosol)
   Genes: WP_042211572.1

19. O succinylhomoserine lyase  H2S (SHSL2), EC 2.5.1.-, 2.5.1.48
   Hydrogen sulfide + O-Succinyl-L-homoserine -> L-Homocysteine + Succinate  (cytosol)
   Genes: WP_042211574.1

20. O-succinylhomoserine lyase (H2S) (SHSL2r), EC 2.5.1.48
   Hydrogen sulfide + O-Succinyl-L-homoserine -> H+ + L-Homocysteine + Succinate  (cytosol)
   Genes: WP_042211574.1 or WP_042217716.1

21. O succinylhomoserine lyase  elimination   reversible (SHSL4r), EC 4.2.99.9
   H2O + O-Succinyl-L-homoserine -> 2-Oxobutanoate + H+ + Ammonium + Succinate  (cytosol)
   Genes: WP_042211574.1